One subsystem of EMBL GEMs Streptomyces niveus SCSIO 3406, a genome-scale metabolic model of Streptomyces niveus SCSIO 3406: 5 reactions and 9 genes.
The model file names no subsystems; reactions are grouped by the subsystem or pathway that their identifiers have in BiGG, VMH, KEGG or MetaCyc, so a group may be only a fragment of its pathway.

- H+ + D-Lactaldehyde + NADH <=> (R)-Propane-1,2-diol + NAD+ in the cytosol. Lacaldehyde reductase (R-propane-1,2-diol forming) (EC 1.1.1.77), encoded by WP_078079965.1.
- Dihydroxyacetone phosphate => Methylglyoxal + Phosphate in the cytosol. Methylglyoxal synthase (EC 4.2.3.3), encoded by WP_078078175.1 (can also be spontaneous).
- H+ + Methylglyoxal + NADPH => Acetol + NADP+ in the cytosol. Aldose reductase (methylglyoxal) (EC 1.1.1.-), encoded by WP_078073634.1 or WP_078074242.1 or WP_078075303.1 or WP_078080026.1.
- Reduced glutathione + Methylglyoxal => (R)-S-Lactoylglutathione in the cytosol. Lactoylglutathione lyase (EC 4.4.1.5), encoded by WP_078074209.1.
- H2O + (R)-S-Lactoylglutathione => Reduced glutathione + H+ + D-Lactate in the cytosol. Hydroxyacylglutathione hydrolase (EC 3.1.2.6), encoded by WP_078075849.1 or WP_078078128.1.

Subsystem: Methylglyoxal Metabolism